# Fructose and mannose metabolism - Propioniciclava sp. MC1595
KEGG pathway brt00051
Organism: Propioniciclava sp. MC1595 (Prokaryotes > Bacteria > Actinomycetota > Propioniciclava)
Derived from the reference map by orthology, which does not show that the pathway is active here.
Class: Metabolism > Carbohydrate metabolism

[GDP-Man biosynthesis, Fru-6P => GDP-Man (module M01000, complete in this genome)]
1. D-Fructose 6-phosphate <=> D-Mannose 6-phosphate. D-Mannose 6-phosphate <=> D-Fructose 6-phosphate (R00772, EC 5.3.1.8). Catalysed by mannose-6-phosphate isomerase: manA (J4N02_13625).
2. D-Mannose 6-phosphate <=> D-Mannose 1-phosphate (R01818, EC 5.4.2.8). Catalysed by phosphomannomutase: manB (J4N02_11580), J4N02_11715.
3. D-Mannose 1-phosphate => GDP-mannose. GTP + D-Mannose 1-phosphate <=> Diphosphate + GDP-mannose (R00885, EC 2.7.7.13). Catalysed by mannose-1-phosphate guanylyltransferase: J4N02_11605.

[Further reactions]
* D-Fructose => D-Fructose 6-phosphate. ATP + D-Fructose <=> ADP + D-Fructose 6-phosphate (R00760, EC 2.7.1.4). Catalysed by fructokinase: J4N02_06380, J4N02_16230.
* D-Fructose 6-phosphate => D-Fructose 1,6-bisphosphate. ATP + D-Fructose 6-phosphate <=> ADP + D-Fructose 1,6-bisphosphate (R00756, EC 2.7.1.11). Catalysed by 6-phosphofructokinase 1: J4N02_05305; 6-phosphofructokinase 2: J4N02_12900, J4N02_15035.
* D-Fructose 1,6-bisphosphate => D-Fructose 6-phosphate. D-Fructose 1,6-bisphosphate + H2O <=> D-Fructose 6-phosphate + Orthophosphate (R00762, EC 3.1.3.11). Catalysed by fructose-1,6-bisphosphatase II: glpX (J4N02_12700).
* D-Fructose 6-phosphate <=> D-Fructose 1,6-bisphosphate. Diphosphate + D-Fructose 6-phosphate <=> Orthophosphate + D-Fructose 1,6-bisphosphate (R00764, EC 2.7.1.90). Catalysed by diphosphate-dependent phosphofructokinase: J4N02_08000.
* D-Fructose 1,6-bisphosphate <=> D-Glyceraldehyde 3-phosphate. D-Fructose 1,6-bisphosphate <=> Glycerone phosphate + D-Glyceraldehyde 3-phosphate (R01068, EC 4.1.2.13). Catalysed by fructose-bisphosphate aldolase, class II: fbaA (J4N02_04310).
* D-Glyceraldehyde 3-phosphate <=> Glycerone phosphate (R01015, EC 5.3.1.1). Catalysed by triosephosphate isomerase (TIM): J4N02_05835.
* D-Fructose 1-phosphate <=> Glycerone phosphate + D-Glyceraldehyde (R02568, EC 4.1.2.13). Catalysed by fructose-bisphosphate aldolase, class II: fbaA.
* D-Fructose => D-Fructose 1-phosphate. Protein N(pi)-phospho-L-histidine + D-Fructose <=> Protein histidine + D-Fructose 1-phosphate (R03232, EC 2.7.1.202). Catalysed by fructose PTS system EIIBC or EIIC component: J4N02_15030.
* D-Sorbitol <=> D-Fructose. D-Sorbitol + NAD+ <=> D-Fructose + NADH + H+ (R00875, EC 1.1.1.14). Catalysed by L-iditol 2-dehydrogenase: J4N02_04355, J4N02_15105.
* D-Allose 6-phosphate <=> D-Allulose 6-phosphate (R09030, EC 5.3.1.6). Catalysed by ribose 5-phosphate isomerase B: J4N02_10665.
* Mannitol => D-Mannitol 1-phosphate. Protein N(pi)-phospho-L-histidine + Mannitol <=> Protein histidine + D-Mannitol 1-phosphate (R02704, EC 2.7.1.197). Catalysed by mannitol PTS system EIICBA or EIICB component: J4N02_15110.

[Modules complete in this genome]
* GDP-Man biosynthesis, Fru-6P => GDP-Man (M01000)
